AGORA2 Loktanella vestfoldensis SMR4r: Fatty acid oxidation
Organism: Loktanella vestfoldensis SMR4r
8 reactions and 8 genes.
Reactions are grouped by the subsystem they have in other AGORA2 strains.

reaction | equation | compartment | EC | gene rule | PMID
acetyl-CoA C-acyltransferase (butanoyl-CoA) (r) | Acetyl-CoA + Butanoyl-CoA ⇌ 3-Oxohexanoyl-CoA + CoA | cytoplasm | 2.3.1.16 | LOKVESSMR4R_RS11660 or LOKVESSMR4R_RS01475 or LOKVESSMR4R_RS02510 or LOKVESSMR4R_RS11660 or LOKVESSMR4R_RS19400 or LOKVESSMR4R_RS01475 or LOKVESSMR4R_RS02510 | -
acetyl-CoA C-acyltransferase (hexanoyl-CoA) (r) | Acetyl-CoA + Hexanoyl-CoA (n-C6:0CoA) ⇌ 3-Oxooctanoyl-CoA + CoA | cytoplasm | 2.3.1.16 | LOKVESSMR4R_RS11660 or LOKVESSMR4R_RS01475 or LOKVESSMR4R_RS02510 | -
acetyl-CoA C-acyltransferase (octanoyl-CoA) (r) | Acetyl-CoA + Octanoyl-CoA (n-C8:0CoA) ⇌ 3-Oxodecanoyl-CoA + CoA | cytoplasm | 2.3.1.16 | LOKVESSMR4R_RS02510 or LOKVESSMR4R_RS01475 or LOKVESSMR4R_RS11660 | -
acetyl-CoA C-acyltransferase (decanoyl-CoA) (r) | Acetyl-CoA + Decanoyl-CoA (n-C10:0CoA) ⇌ 3-Oxododecanoyl-CoA + CoA | cytoplasm | 2.3.1.16 | LOKVESSMR4R_RS11660 or LOKVESSMR4R_RS01475 or LOKVESSMR4R_RS02510 | -
acetyl-CoA C-acyltransferase (dodecanoyl-CoA) (r) | Acetyl-CoA + Dodecanoyl-CoA (n-C12:0CoA) ⇌ 3-Oxotetradecanoyl-CoA + CoA | cytoplasm | 2.3.1.16 | LOKVESSMR4R_RS11660 or LOKVESSMR4R_RS01475 or LOKVESSMR4R_RS02510 | -
acetyl-CoA C-acyltransferase (tetradecanoyl-CoA) (r) | Acetyl-CoA + Tetradecanoyl-CoA (n-C14:0CoA) ⇌ 3-oxopalmitoyl-CoA(4-) + CoA | cytoplasm | 2.3.1.16 | LOKVESSMR4R_RS02510 or LOKVESSMR4R_RS01475 or LOKVESSMR4R_RS11660 | -
Acetyl Coenzyme A Acp Transacylase | acyl carrier protein + Acetyl-CoA ⇌ Acetyl-ACP + CoA | cytoplasm | 2.3.1.38 | (LOKVESSMR4R_RS02275 or LOKVESSMR4R_RS08155) and LOKVESSMR4R_RS08515 | -
Malonyl Coenzyme A-Acp Transacylase | acyl carrier protein + Malonyl-CoA ⇌ CoA + Malonyl-[acyl-carrier protein] | cytoplasm | 2.3.1.85 | LOKVESSMR4R_RS08530 | -

Genes: LOKVESSMR4R_RS11660, LOKVESSMR4R_RS01475, LOKVESSMR4R_RS02510, LOKVESSMR4R_RS19400, LOKVESSMR4R_RS02275, LOKVESSMR4R_RS08155, LOKVESSMR4R_RS08515, LOKVESSMR4R_RS08530